One subsystem of 10090 (GEMsforTrophicLevels), a genome-scale metabolic model of Mus musculus: 4 reactions and 2 genes.

reaction | equation | compartment | EC | gene rule | PMID
Pantothenate Kinase, Mitochondrial | ATP + pantothenate -> ADP + H+ + D-4-phosphopantothenate | mitochondria | 2.7.1.33 | Pank2 | 11479594, 11923312, 12554685
Pyrophasphatase (Dephospho Coenzyme A, Extracellular) | H2O + dephospho-CoA -> AMP + 2 H+ + phosphopantetheine | extracellular | 3.6.1.9 | - | -
Phosphatase, Extracellular | H2O + phosphopantetheine -> Pi + pantetheine | extracellular | 3.1.3.- | - | -
Phosphopantothenate-Cysteine Ligase | ATP + cysteine + D-4-phosphopantothenate -> (R)-4-phosphopantothenoyl-cysteine + AMP + H+ + PPi | cytosol | 3.1.3.4 | Ppcs | -

Subsystem: CoA synthesis